One subsystem of BIOMASS (hanpo-GEM), a genome-scale metabolic model of Ogataea polymorpha: 10 reactions and 10 genes.

1. (R,R)-butanediol dehydrogenase, EC 1.1.1.4
   (R,R)-2,3-butanediol + NAD <=> (R)-acetoin + H+ + NADH  (cytoplasm)
   Genes: Hanpo2_24530
   Note: Included by getModelFromHomology

2. 2-aceto-2-hydroxybutanoate synthase, EC 2.2.1.6
   2-oxobutanoate + H+ + pyruvate => (S)-2-acetyl-2-hydroxybutanoate + CO2  (mitochondrion)
   Genes: (Hanpo2_15610 and Hanpo2_15448) or Hanpo2_15448
   Note: Included by getModelFromHomology

3. acetolactate synthase, EC 2.2.1.6
   H+ + 2 pyruvate => 2-acetyllactic acid + CO2  (mitochondrion)
   Genes: (Hanpo2_15610 and Hanpo2_15448) or Hanpo2_15448
   Note: Included by getModelFromHomology

4. acetyl-CoA C-acetyltransferase, EC 2.3.1.9
   2 acetyl-CoA <=> acetoacetyl-CoA + CoA  (cytoplasm)
   Genes: Hanpo2_16634
   Note: Included by getModelFromHomology

5. hydroxymethylglutaryl CoA synthase, EC 2.3.3.10
   acetoacetyl-CoA + acetyl-CoA + H2O => 3-hydroxy-3-methylglutaryl-CoA + CoA + H+  (cytoplasm)
   Genes: Hanpo2_16399
   Note: Included by getModelFromHomology

6. acetyl-CoA C-acetyltransferase, EC 2.3.1.9
   2 acetyl-CoA <=> acetoacetyl-CoA + CoA  (mitochondrion)
   Genes: Hanpo2_16634
   Note: Included by getModelFromHomology

7. hydroxymethylglutaryl CoA synthase, EC 2.3.3.10
   acetoacetyl-CoA + acetyl-CoA + H2O => 3-hydroxy-3-methylglutaryl-CoA + CoA + H+  (mitochondrion)
   Genes: Hanpo2_16399
   Note: Included by getModelFromHomology

8. 4-aminobutyrate transaminase, EC 2.6.1.19
   2-oxoglutarate + gamma-aminobutyrate => L-glutamate + succinic semialdehyde  (cytoplasm)
   Genes: Hanpo2_92900
   Note: Included by getModelFromHomology

9. glutamate decarboxylase, EC 4.1.1.15
   H+ + L-glutamate => CO2 + gamma-aminobutyrate  (cytoplasm)
   Genes: Hanpo2_16095
   Note: Included by getModelFromHomology

10. succinate-semialdehyde dehydrogenase (NADP), EC 1.2.1.16
   H2O + NADP(+) + succinic semialdehyde => 2 H+ + NADPH + succinate  (cytoplasm)
   Genes: Hanpo2_16609 or Hanpo2_16656 or Hanpo2_16764
   Note: Included by getModelFromHomology

Genes: Hanpo2_24530, Hanpo2_15610, Hanpo2_15448, Hanpo2_92900, Hanpo2_16634, Hanpo2_16095, Hanpo2_16399, Hanpo2_16609, Hanpo2_16656, Hanpo2_16764

Subsystem: Butanoate metabolism